Organism: Saitoella complicata NRRL Y-17804. Proteins placed by automatic annotation (unreviewed entries).

Sub-pathway: S-adenosylmethioninamine from S-adenosyl-L-methionine
Step 1 of 1: adenosylmethionine decarboxylase (EC 4.1.1.50). Genes: G7K_3304-t1 (A0A0E9NHI7)
  S-adenosyl-L-methionine + H(+) = S-adenosyl 3-(methylsulfanyl)propylamine + CO2 [RHEA:15981]

Pathway: S-adenosylmethioninamine biosynthesis (amine and polyamine biosynthesis) in Saitoella complicata NRRL Y-17804.
